Organism: Helianthus annuus
Source: MapMan bin assignment (PLAZA 5.0)

Subfamily ABCB transporter (49):
HanXRQChr07g0200971, HanXRQChr08g0231151, HanXRQChr15g0486321, HanXRQChr09g0255171, HanXRQChr01g0027761, HanXRQChr08g0212891, HanXRQChr14g0454451, HanXRQChr17g0536141, HanXRQChr15g0497031, HanXRQChr07g0199271, HanXRQChr10g0285621, HanXRQChr09g0265281, HanXRQChr02g0048421, HanXRQChr14g0449861, HanXRQChr14g0449151, HanXRQChr14g0449261, HanXRQChr11g0342811, HanXRQChr10g0285641, HanXRQChr15g0464451, HanXRQChr14g0449271, HanXRQChr09g0277141, HanXRQChr11g0338251, HanXRQChr02g0032661, HanXRQChr14g0449291, HanXRQChr02g0035351,
HanXRQChr11g0342501, HanXRQChr15g0489081, HanXRQChr10g0285761, HanXRQChr08g0208121, HanXRQChr15g0464481, HanXRQChr11g0332961, HanXRQChr05g0134041, HanXRQChr14g0457711, HanXRQChr15g0464441, HanXRQChr14g0429681, HanXRQChr09g0272491, HanXRQChr03g0061291, HanXRQChr11g0350511, HanXRQChr13g0407671, HanXRQChr15g0464421, HanXRQChr14g0449211, HanXRQChr15g0464431, HanXRQChr10g0285741, HanXRQChr08g0220221, HanXRQChr14g0449171, HanXRQChr14g0449241, HanXRQChr04g0094461, HanXRQChr05g0139231, HanXRQChr06g0175981

Subfamily ABCC transporter (32):
HanXRQChr10g0284521, HanXRQChr10g0284531, HanXRQChr13g0413151, HanXRQChr06g0184741, HanXRQChr13g0412251, HanXRQChr14g0462711, HanXRQChr04g0095321, HanXRQChr13g0413161, HanXRQChr04g0113541, HanXRQChr13g0413121, HanXRQChr12g0372261, HanXRQChr13g0407971, HanXRQChr03g0077671, HanXRQChr11g0333961, HanXRQChr01g0014931, HanXRQChr16g0505351, HanXRQChr04g0095561, HanXRQChr03g0077181, HanXRQChr09g0276381, HanXRQChr01g0005531, HanXRQChr13g0411101, HanXRQChr15g0481501, HanXRQChr04g0099601, HanXRQChr13g0413171, HanXRQChr03g0086041,
HanXRQChr04g0113891, HanXRQChr02g0031541, HanXRQChr14g0462701, HanXRQChr04g0095541, HanXRQChr13g0411201, HanXRQChr03g0077191, HanXRQChr15g0481521

Subfamily ABCD transporter (3):
HanXRQChr07g0190671, HanXRQChr11g0335891, HanXRQChr03g0087081

MapMan bin: Solute transport > primary active transport > ABC superfamily > ABC1 family
Identifier: 24.1.3.1
Parent bin: Solute transport > primary active transport > ABC superfamily
Child terms with annotated genes: Solute transport > primary active transport > ABC superfamily > ABC1 family > subfamily ABCB transporter (49); Solute transport > primary active transport > ABC superfamily > ABC1 family > subfamily ABCC transporter (32); Solute transport > primary active transport > ABC superfamily > ABC1 family > subfamily ABCD transporter (3)
